# Nitrogen metabolism - Faecalibacillus intestinalis
KEGG pathway fit00910
Organism: Faecalibacillus intestinalis (Prokaryotes > Bacteria > other Bacillota > Faecalibacillus)
Genes are placed on KEGG's reference pathway by orthology. The organism may not use every step.
Class: Metabolism > Energy metabolism

Reactions
Ammonia => L-Glutamine. ATP + L-Glutamate + Ammonia <=> ADP + Orthophosphate + L-Glutamine (R00253, EC 6.3.1.2). Catalysed by glutamine synthetase: glnA (Fi14EGH31_02140).
L-Glutamate <=> Ammonia. L-Glutamate + NADP+ + H2O <=> 2-Oxoglutarate + Ammonia + NADPH + H+ (R00248, EC 1.4.1.13, 1.4.1.4). Catalysed by glutamate dehydrogenase (NADP+): gdh (Fi14EGH31_16760); glutamate synthase (NADPH) large chain: Fi14EGH31_05110; glutamate synthase (NADPH) small chain: gltD (Fi14EGH31_05120), Fi14EGH31_26150.
L-Glutamine => L-Glutamate. 2 L-Glutamate + NADP+ <=> L-Glutamine + 2-Oxoglutarate + NADPH + H+ (R00114, EC 1.4.1.13). Catalysed by glutamate synthase (NADPH) large chain: Fi14EGH31_05110; glutamate synthase (NADPH) small chain: gltD, Fi14EGH31_26150.
2-Nitropropane => Nitrite. Ethylnitronate + Oxygen + Reduced FMN <=> Acetaldehyde + Nitrite + FMN + H2O (R00025, EC 1.13.12.16). Catalysed by nitronate monooxygenase: Fi14EGH31_06530.
